One subsystem of EMBL GEMs Ralstonia mannitolilytica SN82F48, a genome-scale metabolic model of Ralstonia mannitolilytica SN82F48: 15 reactions and 19 genes.
The model file names no subsystems; reactions are grouped by the subsystem or pathway that their identifiers have in BiGG, VMH, KEGG or MetaCyc, so a group may be only a fragment of its pathway.

1. Allantoate amidinohydrolase  reversible, EC 3.5.3.4
   Allantoate + H2O <-> (-)-Ureidoglycolate + Urea  (cytosol)
   Genes: alc

2. Phosphoribosylpyrophosphate synthetase, EC 2.7.6.1
   ATP + Alpha-D-Ribose 5-phosphate <-> AMP + H+ + 5-Phospho-alpha-D-ribose 1-diphosphate  (cytosol)
   Genes: TK49_RS05025

3. ATP phosphoribosyltransferase, EC 2.4.2.17
   ATP + 5-Phospho-alpha-D-ribose 1-diphosphate -> Diphosphate + 1-(5-Phosphoribosyl)-ATP  (cytosol)
   Genes: hisG

4. Phosphoribosyl-ATP pyrophosphatase, EC 3.6.1.31
   H2O + 1-(5-Phosphoribosyl)-ATP -> H+ + Diphosphate + 1-(5-Phosphoribosyl)-AMP  (cytosol)
   Genes: TK49_RS00355

5. Phosphoribosyl-AMP cyclohydrolase, EC 3.5.4.19
   H2O + 1-(5-Phosphoribosyl)-AMP -> 1-(5-Phosphoribosyl)-5-[(5-phosphoribosylamino)methylideneamino]imidazole-4-carboxamide  (cytosol)
   Genes: hisI

6. 1-(5-phosphoribosyl)-5-[(5-phosphoribosylamino)methylideneamino)imidazole-4-carboxamide isomerase, EC 5.3.1.16
   1-(5-Phosphoribosyl)-5-[(5-phosphoribosylamino)methylideneamino]imidazole-4-carboxamide <-> 5-[(5-phospho-1-deoxyribulos-1-ylamino)methylideneamino]-1-(5-phosphoribosyl)imidazole-4-carboxamide  (cytosol)
   Genes: hisA

7. Imidazole-glycerol-3-phosphate synthase, EC 4.1.3.-
   L-Glutamine + 5-[(5-phospho-1-deoxyribulos-1-ylamino)methylideneamino]-1-(5-phosphoribosyl)imidazole-4-carboxamide -> 5-Amino-1-(5-Phospho-D-ribosyl)imidazole-4-carboxamide + D-erythro-1-(Imidazol-4-yl)glycerol 3-phosphate + L-Glutamate + H+  (cytosol)
   Genes: hisH and WP_099050650.1

8. Imidazoleglycerol-phosphate dehydratase, EC 4.2.1.19
   D-erythro-1-(Imidazol-4-yl)glycerol 3-phosphate -> H2O + 3-(Imidazol-4-yl)-2-oxopropyl phosphate  (cytosol)
   Genes: hisB

9. Histidinol-phosphate transaminase, EC 2.6.1.9
   L-Glutamate + 3-(Imidazol-4-yl)-2-oxopropyl phosphate -> 2-Oxoglutarate + L-Histidinol phosphate  (cytosol)
   Genes: hisC

10. Histidinol-phosphatase, EC 3.1.3.15
   H2O + L-Histidinol phosphate -> L-Histidinol + Phosphate  (cytosol)
   Genes: gmhB

11. Histidinol dehydrogenase, EC 1.1.1.23
   H2O + L-Histidinol + 2 Nicotinamide adenine dinucleotide -> 3 H+ + L-Histidine + 2 Nicotinamide adenine dinucleotide - reduced  (cytosol)
   Genes: hisD

12. Histidase r, EC 4.3.1.3
   L-Histidine -> Ammonium + Urocanate  (cytosol)
   Genes: TK49_RS18025 or TK49_RS01270 or hutH

13. Urocanase, EC 4.2.1.49
   H2O + Urocanate -> 4-Imidazolone-5-propanoate  (cytosol)
   Genes: hutU

14. Imidazolonepropionase, EC 3.5.2.7
   H2O + 4-Imidazolone-5-propanoate -> H+ + N-Formimidoyl-L-glutamate  (cytosol)
   Genes: WP_045787620.1

15. Formimidoylglutamase, EC 3.5.3.8
   H+ + H2O + N-Formimidoyl-L-glutamate -> L-Glutamate + Formamide  (cytosol)
   Genes: hutG or WP_045787931.1

Subsystem: Histidine metabolism